# Protein modification > hydroxylation

Organism: Arabidopsis thaliana
Source: MapMan bin assignment (MapMan store resource 532)

Protein modification > hydroxylation > prolyl hydroxylase (13):
AT4G35810 AT3G28490 P4H13 AT3G28480 AT1G20270 AT4G33910 AT4G35820 P4H2 AT-P4H-1 AT5G66060 AT5G18900 P4H5 AT4G25600

Identifier: 18.9
Parent bin: Protein modification
Child terms with annotated genes: Protein modification > hydroxylation > prolyl hydroxylase (13)
